A KEGG organism pathway
Organism: Halomonas kashgarensis (Prokaryotes > Bacteria > other Gammaproteobacteria > Halomonas)
Derived from the reference map by orthology, which does not show that the pathway is active here.
Only part of this genome's gene assignments is listed here.

Reactions
Urea => CO2. Urea + H2O <=> CO2 + 2 Ammonia (R00131, EC 3.5.1.5). Catalysed by urease subunit alpha: ureC (R5M92_14710).
Urea => HCO3-. Urea + 2 H2O <=> HCO3- + 2 Ammonia (R13420, EC 3.5.1.5). Catalysed by urease subunit alpha: ureC.

This pathway is Atrazine degradation - Halomonas kashgarensis.
KEGG pathway hka00791
Class: Metabolism > Xenobiotics biodegradation and metabolism
